Protoheme biosynthesis in Agitococcus lubricus

Class: Porphyrin-containing compound metabolism. Proteins placed by automatic annotation (unreviewed entries).

Sub-pathway: protoheme from protoporphyrin-IX
Step 1 of 1: protoporphyrin ferrochelatase (EC 4.98.1.1); coproporphyrin ferrochelatase (EC 4.99.1.9). Genes: hemH (C8N29_10780, A0A2T5IZ74)
  heme b + 2 H(+) = protoporphyrin IX + Fe(2+) [RHEA:22584]
  Fe-coproporphyrin III + 2 H(+) = coproporphyrin III + Fe(2+) [RHEA:49572]

Not placed at a step:
Other members. Genes: C8N29_101143 (A0A2T5J394)
